# Phagosome - Caloenas nicobarica (Nicobar pigeon)
KEGG pathway cnic04145
Organism: Caloenas nicobarica (Nicobar pigeon) (Eukaryotes > Animals > Birds > other Neoaves)
The steps and any description are KEGG's general ones. This genome's genes are matched to them by orthology.
Only part of this genome's gene assignments is listed here.
Class: Cellular Processes > Transport and catabolism

Phagocytosis is the process of taking in relatively large particles by a cell, and is a central mechanism in the tissue remodeling, inflammation, and defense against infectious agents. A phagosome is formed when the specific receptors on the phagocyte surface recognize ligands on the particle surface. After formation, nascent phagosomes progressively acquire digestive characteristics. This maturation of phagosomes involves regulated interaction with the other membrane organelles, including recycling endosomes, late endosomes and lysosomes. The fusion of phagosomes and lysosomes releases toxic products that kill most bacteria and degrade them into fragments. However, some bacteria have strategies to escape the bactericidal mechanisms associated with phagocytosis and survive within host phagocytes.

Interactions and regulation (reference wiring, genes placed by orthology):
  The complex of EEA1 + RAB5A/RAB5B/RAB5C binds PIK3C3.
  The complex of DYNC1H1 group (DYNC1H1, DYNC2H1, DYNC1I1, DYNC1I2) + RAB7A/RAB7B + RILP binds the complex of TUBAL3/TUBA1A + TUBB6 group (TUBB6, TUBB3, TUBB1, TUBB4B, TUBB, 135984966 [TUBB], 135984970 [TUBB]).
  TUBAL3/TUBA1A binds TUBB6 group.

Genes:
  PIK3C3 (136001840): phosphatidylinositol 3-kinase [K00914; EC 2.7.1.137]
  PIKFYVE (135990034): 1-phosphatidylinositol-3-phosphate 5-kinase [K00921; EC 2.7.1.150]
  PIK3CB (135991326): phosphatidylinositol-4,5-bisphosphate 3-kinase catalytic subunit alpha/beta/delta [K00922; EC 2.7.1.153]
  PIK3CA (135991656): phosphatidylinositol-4,5-bisphosphate 3-kinase catalytic subunit alpha/beta/delta [K00922; EC 2.7.1.153]
  PIK3CD (135997453): phosphatidylinositol-4,5-bisphosphate 3-kinase catalytic subunit alpha/beta/delta [K00922; EC 2.7.1.153]
  135999183: cathepsin G [K01319; EC 3.4.21.20]
  CTSB (135987289): cathepsin B [K01363; EC 3.4.22.1]
  135999063: cathepsin L [K01365; EC 3.4.22.15]
  CTSL (136002202): cathepsin L [K01365; EC 3.4.22.15]
  CTSS (135999984): cathepsin S [K01368; EC 3.4.22.27]
  CTSK (136000136): cathepsin K [K01371; EC 3.4.22.38]
  CTSD (135988918): cathepsin D [K01379; EC 3.4.23.5]
  136002898: cathepsin D [K01379; EC 3.4.23.5]
  DNM1 (135996443): dynamin 1/3 [K01528; EC 3.6.5.5]
  DNM3 (135996731): dynamin 1/3 [K01528; EC 3.6.5.5]
  ATP6V1H (135985395): V-type H+-transporting ATPase subunit H [K02144]
  ATP6V1A (135990696): V-type H+-transporting ATPase subunit A [K02145; EC 7.1.2.2]
  136000187: V-type H+-transporting ATPase subunit A [K02145; EC 7.1.2.2]
  ATP6V0D2 (135985894): V-type H+-transporting ATPase subunit d [K02146]
  ATP6V0D1 (135992021): V-type H+-transporting ATPase subunit d [K02146]
  ATP6V1B1 (135988157): V-type H+-transporting ATPase subunit B [K02147]
  ATP6V1B2 (135998362): V-type H+-transporting ATPase subunit B [K02147]
  ATP6V1C1 (135985370): V-type H+-transporting ATPase subunit C [K02148]
  ATP6V1C2 (135987332): V-type H+-transporting ATPase subunit C [K02148]
  ATP6V1D (135989242): V-type H+-transporting ATPase subunit D [K02149]
  ATP6V1E1 (135994277): V-type H+-transporting ATPase subunit E [K02150]
  ATP6V1G1 (135996524): V-type H+-transporting ATPase subunit G [K02152]
  ATP6V1G3 (136001952): V-type H+-transporting ATPase subunit G [K02152]
  ATP6V0E2 (135990834): V-type H+-transporting ATPase subunit e [K02153]
  ATP6V0E1 (135994120): V-type H+-transporting ATPase subunit e [K02153]
  ATP6V0A4 (135984582): V-type H+-transporting ATPase subunit a [K02154]
  TCIRG1 (135989939): V-type H+-transporting ATPase subunit a [K02154]
  ATP6V0A2 (135995108): V-type H+-transporting ATPase subunit a [K02154]
  ATP6V0A1 (135998127): V-type H+-transporting ATPase subunit a [K02154]
  ATP6V0C (135994364): V-type H+-transporting ATPase 16kDa proteolipid subunit [K02155]
  PIK3R2 (135999029): phosphoinositide-3-kinase regulatory subunit alpha/beta/delta [K02649]
  PIK3R1 (136001334): phosphoinositide-3-kinase regulatory subunit alpha/beta/delta [K02649]
  PIK3R3 (136001359): phosphoinositide-3-kinase regulatory subunit alpha/beta/delta [K02649]
  ATP6V0B (136002043): V-type H+-transporting ATPase 21kDa proteolipid subunit [K03661]
  ATP6AP1 (135997315): V-type H+-transporting ATPase S1 subunit [K03662]
  C3 (136000924): complement component 3 [K03990]
  CR1 (135997191): complement component (3b/4b) receptor 1 [K04011]
  135997193: complement component (3b/4b) receptor 1 [K04011]
  CD14 (135993750): monocyte differentiation antigen CD14 [K04391]
  RAC1 (135994186): Ras-related C3 botulinum toxin substrate 1 [K04392]
  DCTN1 (135988509): dynactin 1 [K04648]
  CFTR (135988061): cystic fibrosis transmembrane conductance regulator [K05031; EC 5.6.1.6]
  135988110: toll-like receptor 1 [K05398]
  136000799: ATP-binding cassette, subfamily B (MDR/TAP), member 2 [K05653; EC 7.4.2.14]
  TAP2 (136000766): ATP-binding cassette, subfamily B (MDR/TAP), member 3 [K05654; EC 7.4.2.14]
  135992397: actin beta/gamma 1 [K05692]
  ACTB (135994145): actin beta/gamma 1 [K05692]
  ACTG1 (135995915): actin beta/gamma 1 [K05692]
  ITGB1 (135984791): integrin beta 1 [K05719]
  SYK (136001935): spleen tyrosine kinase [K05855; EC 2.7.10.2]
  CD36 (135985267): CD36 antigen [K06259]
  ITGB2 (135990142): integrin beta 2 [K06464]
  ITGA2 (136001591): integrin alpha 2 [K06481]
  ITGA5 (136000432): integrin alpha 5 [K06484]
  ITGAV (135990118): integrin alpha V [K06487]
  ITGB3 (135997940): integrin beta 3 [K06493]
  CD63 (136000548): CD63 antigen [K06497]
  LAMP1 (135984596): lysosomal-associated membrane protein 1/2 [K06528]
  LAMP2 (135993504): lysosomal-associated membrane protein 1/2 [K06528]
  135985962: mannose receptor, C type [K06560]
  135986314: mannose receptor, C type [K06560]
  PLA2R1 (135990173): mannose receptor, C type [K06560]
  MRC2 (135998065): mannose receptor, C type [K06560]
  136000994: C-type lectin domain family 4 member L/M [K06563]
  ITGB5 (135990060): integrin beta 5 [K06588]
  136000842: MHC class I antigen [K06751]
  SEC61G (135985749): protein transport protein SEC61 subunit gamma and related proteins [K07342]
  TUBAL3 (135990024): tubulin alpha chain-like 3 [K07374]
  TUBA1A (136000588): tubulin alpha-1A chain [K07374]
  135984966: tubulin beta [K07375]
  135984970: tubulin beta [K07375]
  TUBB6 (135986130): tubulin beta [K07375]
  TUBB3 (135991881): tubulin beta [K07375]
  TUBB1 (135994715): tubulin beta [K07375]
  TUBB4B (135996352): tubulin beta [K07375]
  TUBB (136000816): tubulin beta [K07375]
  RAC2 (135984536): Ras-related C3 botulinum toxin substrate 2 [K07860]
  RAB27A (135992721): Ras-related protein Rab-27A [K07885]
  RAB27B (136002481): Ras-related protein Rab-27B [K07886]
  RAB5A (135985442): Ras-related protein Rab-5A [K07887]
  RAB5B (136000452): Ras-related protein Rab-5B [K07888]
  RAB5C (135998260): Ras-related protein Rab-5C [K07889]
  RAB7A (135992950): Ras-related protein Rab-7A [K07897; EC 3.6.5.2]
  RAB7B (135997138): Ras-related protein Rab-7B [K07898]
  135992056: cytochrome b-245, alpha polypeptide [K08009]
  NCF2 (135996790): neutrophil cytosolic factor 2 [K08010]
  NCF1 (135995765): neutrophil cytosolic factor 1 [K08011]
  NCF4 (135987112): neutrophil cytosolic factor 4 [K08012]
  CANX (135993898): calnexin [K08054]
  CALR3 (135999288): calreticulin [K08057]
  CALR (136002703): calreticulin [K08057]
  PIK3R4 (135985092): phosphoinositide-3-kinase, regulatory subunit 4 [K08333; EC 2.7.11.1]
  BECN1 (135997998): beclin [K08334]
  ATG12 (136001488): ubiquitin-like protein ATG12 [K08336]
  ATG7 (135993107): ubiquitin-like modifier-activating enzyme ATG7 [K08337]
  ATG5 (135987009): autophagy-related protein 5 [K08339]
  GABARAPL2 (135991966): GABA(A) receptor-associated protein [K08341]
  GABARAPL1 (136001493): GABA(A) receptor-associated protein [K08341]
  ATG4B (135991733): cysteine protease ATG4 [K08342; EC 3.4.22.-]
  ATG4A (135993278): cysteine protease ATG4 [K08342; EC 3.4.22.-]
  ATG4D (136000964): cysteine protease ATG4 [K08342; EC 3.4.22.-]
  ATG4C (136002407): cysteine protease ATG4 [K08342; EC 3.4.22.-]
  ATG3 (135991215): ubiquitin-like-conjugating enzyme ATG3 [K08343]
  STX7 (135987084): syntaxin-7 [K08488]
  STX18 (135987947): syntaxin-18 [K08492]
  SNAP23 (135988896): synaptosomal-associated protein 23 [K08508]
  VAMP7 (135993360): vesicle-associated membrane protein 7 [K08515]
  SEC22B (135996803): vesicle-trafficking protein SEC22b [K08517]
  135988907: oxidised low-density lipoprotein receptor 1 [K08763]
  SEC61B (135985758): protein transport protein SEC61 subunit beta [K09481]
  M6PR (135984526): cation-dependent mannose-6-phosphate receptor [K10089]
  135996684: ficolin [K10104]
  135999941: toll-like receptor 2 [K10159]
  TLR4 (135996551): toll-like receptor 4 [K10160]
  135988197: toll-like receptor 1 [K10169]
  DYNC1H1 (135989379): dynein cytoplasmic 1 heavy chain [K10413]
  DYNC2H1 (135986354): dynein cytoplasmic 2 heavy chain [K10414]
  DYNC1I1 (135984926): dynein cytoplasmic 1 intermediate chain [K10415]
  DYNC1I2 (135990029): dynein cytoplasmic 1 intermediate chain [K10415]
  DYNLRB2 (135992093): dynein light chain roadblock-type [K10419]
  DYNLRB1 (135994854): dynein light chain roadblock-type [K10419]
  DYNLT1 (135987305): dynein light chain Tctex-type 1/3 [K10420]
  DYNLT3 (135993640): dynein light chain Tctex-type 1/3 [K10420]
  136000424: dynactin subunit 2-like isoform X1 [K10424]
  DCTN3 (136002147): dynactin 3 [K10425]
  DCTN4 (135994033): dynactin 4 [K10426]
  DCTN5 (135994231): dynactin 5 [K10427]
  DCTN6 (135988328): dynactin 6 [K10428]
  MAP1LC3C (135987395): microtubule-associated protein 1 light chain [K10435]
  MAP1LC3B (135992216): microtubule-associated protein 1 light chain [K10435]
  MAP1LC3A (135995017): microtubule-associated protein 1 light chain [K10435]
  136000983: microtubule-associated protein 1 light chain [K10435]
  SEC61A2 (135987995): protein transport protein SEC61 subunit alpha [K10956]
  SEC61A1 (135993237): protein transport protein SEC61 subunit alpha [K10956]
  ANPEP (135992390): aminopeptidase N [K11140; EC 3.4.11.2]
  HGS (135996055): hepatocyte growth factor-regulated tyrosine kinase substrate [K12182]
  EEA1 (135984414): early endosome antigen 1 [K12478]
  NOS1 (135995446): nitric-oxide synthase, brain [K13240; EC 1.14.13.39]
  STX4 (136001213): syntaxin-4 [K13502]
  135991560: vesicle-associated membrane protein 2 [K13504]
  VAMP3 (135997576): vesicle-associated membrane protein 3 isoform X1 [K13505]
  STX12 (135997716): syntaxin 12/13 [K13813]
  RILP (135995676): Rab-interacting lysosomal protein [K13883]
  MARCO (135990437): macrophage receptor with collagenous structure [K13884]
  SCARB1 (135995357): scavenger receptor class B, member 1 [K13885]
  ACTR1A (135990781): centractin [K16575]
  ACTR10 (135989226): actin-related protein 10 [K16576]
  THBS1 (135988815): thrombospondin 1 [K16857]
  ATG16L1 (135991338): autophagy-related protein 16-1 [K17890]
  RUBCN (135991756): run domain Beclin-1 interacting and cysteine-rich containing protein [K19330]
  RABGEF1 (135995722): Rab5 GDP/GTP exchange factor [K20131]
  OSBPL1A (135984974): oxysterol-binding protein-related protein 1/2 [K20174]
  OSBPL2 (135994713): oxysterol-binding protein-related protein 1/2 [K20174]
  VPS11 (135998759): vacuolar protein sorting-associated protein 11 [K20179]
  135988409: vacuolar protein sorting-associated protein 16 [K20180]
  VPS18 (135989127): vacuolar protein sorting-associated protein 18 [K20181]
  VPS33A (135995140): vacuolar protein sorting-associated protein 33A [K20182]
  VPS39 (135989348): Vam6/Vps39-like protein vacuolar protein sorting-associated protein 39 [K20183]
  VPS41 (135985790): vacuolar protein sorting-associated protein 41 [K20184]
  MON1A (135993168): vacuolar fusion protein MON1 [K20195]
  135999732: vacuolar fusion protein MON1 [K20195]
  UVRAG (135988480): UV radiation resistance-associated gene protein [K21249]
  CYBB (135995445): NADPH oxidase 2 [K21421; EC 1.-.-.-]
  HVCN1 (135995283): voltage-gated hydrogen channel 1 [K22644]
  DNM2 (136000897): dynamin 2 [K23484; EC 3.6.5.5]
  TIMD4 (135994027): T-cell immunoglobulin and mucin domain-containing protein 4 [K26936]
  CCZ1 (135994247): vacuolar fusion protein CCZ1, animal type [K27045]
  GAPVD1 (135996421): GTPase-activating protein and VPS9 domain-containing protein 1 [K27566]
